One subsystem of Gut microbiome atlas model msp_0507, a genome-scale metabolic model of unclassified Lachnospiraceae (metagenomic species pangenome msp_0507): 20 reactions.
The model file names no subsystems; reactions are grouped by the subsystem or pathway that their identifiers have in BiGG, VMH, KEGG or MetaCyc, so a group may be only a fragment of its pathway.

reaction | equation | compartment | EC | gene rule | PMID
L-Serine hydro-lyase (adding indoleglycerol-phosphate) | L-Serine + indol => H2O + L-Tryptophan | cytosol | 4.2.1.20 | - | -
L-Arogenate hydro-lyase (decarboxylating) | H+ + Pretyrosine => H2O + CO2 + L-Phenylalanine | cytosol | 4.2.1.51, 4.2.1.91 | - | -
L-Aspartate:2-oxoglutarate aminotransferase | Oxaloacetate + Pretyrosine <=> L-Aspartate + Prephenate | cytosol | 2.6.1.57, 2.6.1.78 | - | -
Prephenate hydro-lyase (decarboxylating) | H+ + Prephenate => H2O + CO2 + Phenylpyruvate | cytosol | 4.2.1.51, 4.2.1.91 | - | -
Prephenate:NAD+ oxidoreductase(decarboxylating) | NAD + Prephenate => NADH + CO2 + p-hydroxyphenylpyruvate | cytosol | 1.3.1.12, 1.3.1.43, 1.3.1.52 | - | -
L-arogenate:2-oxoglutarate aminotransferase | 2-Oxoglutarate + Pretyrosine <=> L-Glutamate + Prephenate | cytosol | 2.6.1.79 | - | -
Phosphoenolpyruvate:D-erythrose-4-phosphate | H2O + Phosphoenolpyruvate + D-Erythrose4-phosphate => Phosphate + H+ + DAHP | cytosol | 2.5.1.54, 4.1.2.15 | - | -
2-Dehydro-3-deoxy-D-arabino-heptonate 7-phosphate phosphate-lyase | DAHP => Phosphate + H+ + 5-Dehydroquinate | cytosol | 4.2.3.4, 4.6.1.3 | - | -
3-Dehydroquinate hydro-lyase | 5-Dehydroquinate => H2O + 3-Dehydroshikimate | cytosol | 4.2.1.10 | - | -
Shikimate:NADP+ 5-oxidoreductase | NADP + Shikimate <=> NADPH + H+ + 3-Dehydroshikimate | cytosol | 1.1.1.25, 1.1.1.282 | - | -
(1S,2R)-1-C-(indol-3-yl)glycerol 3-phosphate | Glyceraldehyde3-phosphate + indol => Indoleglycerol phosphate | cytosol | 4.1.2.8, 4.2.1.20 | - | -
ATP:shikimate 3-phosphotransferase | ATP + Shikimate => ADP + 3-phosphoshikimate | cytosol | 2.7.1.71 | - | -
Phosphoenolpyruvate:3-phosphoshikimate | Phosphoenolpyruvate + 3-phosphoshikimate <=> Phosphate + H+ + 5-O--1-Carboxyvinyl-3-phosphoshikimate | cytosol | 2.5.1.19 | - | -
5-O-(1-Carboxyvinyl)-3-phosphoshikimate phosphate-lyase | 5-O--1-Carboxyvinyl-3-phosphoshikimate => Phosphate + H+ + Chorismate | cytosol | 4.2.3.5 | - | -
Chorismate pyruvate-lyase (amino-accepting) | NH3 + Chorismate => H2O + Pyruvate + H+ + Anthranilate | cytosol | 4.1.3.27 | - | -
N-(5-Phospho-D-ribosyl)anthranilate:pyrophosphate | Anthranilate + PRPP => PPi + N-5-phosphoribosyl-anthranilate | cytosol | 2.4.2.18 | - | -
N-(5-Phospho-beta-D-ribosyl)anthranilate ketol-isomerase | N-5-phosphoribosyl-anthranilate <=> 1-(2-carboxyphenylamino)-1-deoxyribulose 5-phosphate | cytosol | 5.3.1.24 | - | -
1-(2-Carboxyphenylamino)-1-deoxy-D-ribulose-5-phosphate | H+ + 1-(2-carboxyphenylamino)-1-deoxyribulose 5-phosphate => H2O + CO2 + Indoleglycerol phosphate | cytosol | 4.1.1.48 | - | -
Chorismate pyruvate-lyase (amino-accepting) | L-Glutamine + Chorismate => Pyruvate + L-Glutamate + H+ + Anthranilate | cytosol | 4.1.3.27 | - | -
Chorismate pyruvatemutase | Chorismate => Prephenate | cytosol | 5.4.99.5 | - | -

Subsystem: Phenylalanine, tyrosine and tryptophan biosynthesis